Path2Models BMID000000141435: Tyrosine metabolism
Organism: Leishmania infantum JPCM5
7 reactions and 5 genes.
The model assigns no subsystems; reactions are grouped by the KEGG pathway of their KEGG reaction, so a group may be only a fragment of its pathway. Arrows are two-way because the pipeline did not curate directions.

- 2-oxoglutarate + L-tyrosine zwitterion <-> 3-(4-hydroxyphenyl)pyruvate + L-glutamate in the intracellular. L-tyrosine:2-oxoglutarate aminotransferase (EC 2.6.1.1, 2.6.1.5, 2.6.1.57, 2.6.1.9), encoded by TAT or LINJ_24_0370. KEGG R00734.
- H(+) + H2O + dioxygen + L-tyrosine zwitterion <-> H(+) + NH4(+) + 3-(4-hydroxyphenyl)pyruvate + hydrogen peroxide in the intracellular. L-Tyrosine:oxygen oxidoreductase (deaminating) (EC 1.4.3.2), encoded by LINJ_24_0370 or TAT. KEGG R00729.
- pyruvate + L-tyrosine zwitterion <-> 3-(4-hydroxyphenyl)pyruvate + L-alanine zwitterion in the intracellular. L-tyrosine:pyruvate aminotransferase (EC 2.6.1.58), encoded by LINJ_24_0370 or TAT. KEGG R09254.
- 2 H(+) + NADH(2-) + succinate(2-) <-> 4-oxobutanoate + H2O + NAD(+) in the intracellular. Succinate-semialdehyde:NAD+ oxidoreductase (EC 1.2.1.16, 1.2.1.24), encoded by LINJ_36_1840. KEGG R00713.
- 2 H(+) + succinate(2-) + NADPH <-> 4-oxobutanoate + H2O + NADP(+) in the intracellular. Succinate-semialdehyde:NADP+ oxidoreductase (EC 1.2.1.16, 1.2.1.79), encoded by LINJ_36_1840. KEGG R00714.
- 4-oxobutanoate + pyruvate <-> 4-hydroxy-2-ketopimelate in the intracellular. 4-hydroxy-2-oxo-heptandioate succinate semialdehyde-lyase (pyruvate-forming) (EC 4.1.2.-, 4.1.2.n4), encoded by LINJ_25_2090. KEGG R01645, R01647.
- H(+) + S-adenosyl-L-homocysteine + Hordenine <-> S-adenosyl-L-methionine + N-methyltyraminium in the intracellular. R03943 (EC 2.1.1.-), encoded by LINJ_23_1440. KEGG R03943.

Genes: TAT, LINJ_24_0370, LINJ_36_1840, LINJ_25_2090, LINJ_23_1440